D-tagatose 6-phosphate degradation in Mediterraneibacter catenae

Class: Carbohydrate metabolism. Proteins placed by automatic annotation (unreviewed entries).

Sub-pathway: D-glyceraldehyde 3-phosphate and glycerone phosphate from D-tagatose 6-phosphate
Step 1 of 2: tagatose-6-phosphate kinase (EC 2.7.1.144). Genes: pfkB (FNY66_11465, A0A5M9HW25), pfkB (FNY66_09415, A0A5M9HXH1)
  D-tagatofuranose 6-phosphate + ATP = D-tagatofuranose 1,6-bisphosphate + ADP + H(+) [RHEA:12420]
